Folate biosynthesis in Methanoplanus endosymbiosus DSM 3599

Genome GCF_024662215.1 (Euryarchaeota); 3 of 9 orthologous groups present.

- FolE2, GTP cyclohydrolase II (COG1469; EC 3.5.4.16): L6E24_RS06010 (WP_257743800.1, 312 aa)
- NIF3, GTP cyclohydrolase II (COG0327; EC 3.5.4.16): L6E24_RS01850 (WP_257743039.1, 234 aa)
- FolP, Dihydropteroate synthase (COG0294; EC 2.5.1.15): L6E24_RS05025 (WP_257743615.1, 271 aa), L6E24_RS05860 (WP_257743773.1, 478 aa)
Not found in this genome: FolE (COG0302), PhoA (COG1785), FolB (COG1539), FolK (COG0801), FolC (COG0285), FolA (COG0262)
